Cellular respiration > oxidative phosphorylation > ATP synthase complex > peripheral MF1 subcomplex
Malus domestica, MapMan bin assignment (PLAZA 5.0)

Identifier: 2.4.6.2
Parent bin: Cellular respiration > oxidative phosphorylation > ATP synthase complex
Child terms with annotated genes: Cellular respiration > oxidative phosphorylation > ATP synthase complex > peripheral MF1 subcomplex > subunit beta (1); Cellular respiration > oxidative phosphorylation > ATP synthase complex > peripheral MF1 subcomplex > subunit gamma (2); Cellular respiration > oxidative phosphorylation > ATP synthase complex > peripheral MF1 subcomplex > subunit delta/OSCP (2); Cellular respiration > oxidative phosphorylation > ATP synthase complex > peripheral MF1 subcomplex > subunit delta_ (4); Cellular respiration > oxidative phosphorylation > ATP synthase complex > peripheral MF1 subcomplex > subunit epsilon (1)

Cellular respiration > oxidative phosphorylation > ATP synthase complex > peripheral MF1 subcomplex > subunit beta (1):
- MD16G1033600

Cellular respiration > oxidative phosphorylation > ATP synthase complex > peripheral MF1 subcomplex > subunit gamma (2):
MD06G1202600, MD14G1211800

Cellular respiration > oxidative phosphorylation > ATP synthase complex > peripheral MF1 subcomplex > subunit delta/OSCP (2):
MD02G1312800, MD07G1010400

Cellular respiration > oxidative phosphorylation > ATP synthase complex > peripheral MF1 subcomplex > subunit delta_ (4):
MD02G1222900, MD06G1043000, MD00G1142200, MD07G1092700

Cellular respiration > oxidative phosphorylation > ATP synthase complex > peripheral MF1 subcomplex > subunit epsilon (1):
MD09G1158500
